UDP-β-L-rhamnose biosynthesis

Organism: Eutrema salsugineum
Source: EsalsugineumCyc enzyme list, placed on PMN pathways by enzyme name (computationally predicted pathway/genome database)

Identifier: PWY-3261
Synonyms: UDP-L-rhamnose biosynthesis
Pathway class: UDP-sugar Biosynthesis
Part of: UDP-sugars interconversion
Evidence in the reference record: computational

Summary (from the reference record of this pathway):
General Information: L-Rhamnose is a component of the plant cell wall pectic polysaccharides rhamnogalacturonan I and rhamnogalacturonan II and is also present in diverse secondary metabolites incliding anthocyanins, flavonoids and triterpenoids. Rhamnosyl transferases have been shown to utilize UDP-β-L-rhamnose as the donor substrate [PMID 1939145, 15020741], although in mung bean (Vigna radiata), both dTDP-β-L-Rhamnose and UDP-β-L-rhamnose were reported to act as sugar donors for the rhamnosylation of flavonoids [PMID 13864832]. In general UDP-D-glucose is used in plants rather than dTDP-D-glucose as a precursor in the de novo synthesis of L-rhamnose. Pathway Characteristics: Although the biosynthesis of UDP-L-rhamnose from UDP-D-glucose in Arabidopsis is thought to occur in one step through trifunctional enzymes (see reaction UDP-α-D-glucose + NADPH + H+ = UDP-L-rhamnose + NADP+ + H2O) [PMID 11554483], a second route has been postulated which presumes two enzymatic steps: first the conversion of UDP-D-glucose into UDP-4-keto-6-deoxy-L-mannose via an unidentified UDP-D-glucose-4,6-dehydratase followed by a final conversion to UDP-L-rhamnose via NRS/ER, an enzyme which has been shown to be able to catalyse in vitro the conversion of UDP-4-keto-6-deoxy-L-mannose into UDP-L-rhamnose [PMID 15020741]. To date RHM1 (a paralog of MUM4 which has been postulated to have the trifunctional activity mention hereabove) has been shown to possess a dehydratase domain that can catalyze the conversion of UDP-D-glucose into the reaction intermediate UDP-4-dehydro-6-deoxy-D-glucose; the enzyme could not however be fully expressed in E. coli [PMID 16766693].

Reaction steps:
1. UDP-α-D-glucose => H2O + UDP-4-dehydro-6-deoxy-α-D-glucose (EC 4.2.1.76; UDP-GLUCOSE-46-DEHYDRATASE-RXN)
   enzyme: UDP-glucose 4,6-dehydratase, encoded by THHALV10020227M.G, THHALV10011290M.G, THHALV10018232M.G
2. UDP-4-dehydro-6-deoxy-α-D-glucose <=> UDP-4-dehydro-β-L-rhamnose (EC 5.1.3; RXN-18332)
   enzyme: UDP-4-dehydro-6-deoxy-alpha-D-glucose 3,5-epimerase, encoded by THHALV10020227M.G, THHALV10011290M.G, THHALV10018232M.G, THHALV10023613M.G
3. UDP-4-dehydro-β-L-rhamnose + NADPH + H+ => UDP-β-L-rhamnose + NADP+ (EC 1.1.1; RXN-10740)
   enzyme: UDP-4-keto-rhamnose-4-keto-reductase, encoded by THHALV10020227M.G, THHALV10011290M.G, THHALV10018232M.G, THHALV10023613M.G

Genes (4): THHALV10020227M.G, THHALV10011290M.G, THHALV10018232M.G, THHALV10023613M.G
